# DNA replication - Falsihalocynthiibacter arcticus
KEGG pathway hat03030
Organism: Falsihalocynthiibacter arcticus (Prokaryotes > Bacteria > Alphaproteobacteria > Falsihalocynthiibacter)
The steps and any description are KEGG's general ones. This genome's genes are matched to them by orthology.
Only part of this genome's gene assignments is listed here.
Class: Genetic Information Processing > Replication and repair

A complex network of interacting proteins and enzymes is required for DNA replication. Generally, DNA replication follows a multistep enzymatic pathway. At the DNA replication fork, a DNA helicase (DnaB or MCM complex) precedes the DNA synthetic machinery and unwinds the duplex parental DNA in cooperation with the SSB or RPA. On the leading strand, replication occurs continuously in a 5 to 3 direction, whereas on the lagging strand, DNA replication occurs discontinuously by synthesis and joining of short Okazaki fragments. In prokaryotes, the leading strand replication apparatus consists of a DNA polymerase (pol III core), a sliding clamp (beta), and a clamp loader (gamma delta complex). The DNA primase (DnaG) is needed to form RNA primers. Normally, during replication of the lagging-strand DNA template, an RNA primer is removed either by an RNase H or by the 5 to 3 exonuclease activity of DNA pol I, and the DNA ligase joins the Okazaki fragments. In eukaryotes, three DNA polymerases (alpha, delta, and epsilon) have been identified. DNA primase forms a permanent complex with DNA polymerase alpha. PCNA and RFC function as a clamp and a clamp loader. FEN 1 and RNase H1 remove the RNA from the Okazaki fragments and DNA ligase I joins the DNA.

Genes:
* RC74_19350: DNA polymerase III subunit chi [K02339; EC 2.7.7.7]
* RC74_05470: DNA polymerase III subunit delta [K02340; EC 2.7.7.7]
* RC74_17325: single-stranded DNA-binding protein [K03111]
* rnhA (RC74_08260): ribonuclease H [K03469; EC 3.1.26.4]
